EMBL GEMs Acinetobacter towneri DSM 14962 CIP 107472: Inorganic Ion Transport and Metabolism
Organism: Acinetobacter towneri DSM 14962 CIP 107472
33 reactions and 26 genes.
The model file names no subsystems; reactions are grouped by the subsystem or pathway that their identifiers have in BiGG, VMH, KEGG or MetaCyc, so a group may be only a fragment of its pathway.

1. Arsenate reductase (ASR), EC 1.20.4.1
   Arsenate + 2 Reduced glutathione -> Arsenite + Oxidized glutathione + H2O  (cytosol)

2. Chloride transport out via proton antiport (2:1) (periplasm) (CLt3_2pp)
   H+ [cytosol] + 2 Chloride [periplasm] -> 2 Chloride [cytosol] + H+ [periplasm]

3. Copper transport in via permease (no H+) (CU2tpp)
   Cu2+ [periplasm] -> Cu2+ [cytosol]

4. Cyanide sulfurtransferase (periplasmic) (CYANSTpp), EC 2.8.1.1
   Hydrogen cyanide + Thiosulfate -> H+ + Sulfite + Thiocyanate  (periplasm)
   Genes: WP_004973762.1

5. Iron (II) transport via ABC system (periplasm) (FE2abcpp)
   ATP [cytosol] + H2O [cytosol] + Fe2+ [periplasm] -> ADP [cytosol] + Fe2+ [cytosol] + H+ [cytosol] + Phosphate [cytosol]
   Genes: era [WP_004971721_1] or WP_004973457.1

6. Iron (III) transport via ABC system (periplasm to cytoplasm) (FE3abcpp), EC 3.6.3.30
   ATP [cytosol] + H2O [cytosol] + Fe3+ [periplasm] -> ADP [cytosol] + Fe3+ [cytosol] + H+ [cytosol] + Phosphate [cytosol]
   Genes: WP_004975432.1 and WP_004975434.1 and WP_004975436.1

7. Fe-enterobactin transport via ABC system (periplasm) (FEENTERabcpp), EC 3.6.3.34
   ATP [cytosol] + H2O [cytosol] + Fe-enterobactin [periplasm] -> ADP [cytosol] + Fe-enterobactin [cytosol] + H+ [cytosol] + Phosphate [cytosol]

8. Fe-enterobactin reduction (Fe(III)-unloading) (FEENTERR1)
   FADH2 + 2 Fe-enterobactin -> 2 Enterochelin + FAD + 2 Fe2+ + 2 H+  (cytosol)

9. Enterochelin transport (secretion periplasm) (FEENTERtex)
   Enterochelin [periplasm] + H+ [periplasm] -> H+ [cytosol] + Enterochelin [extracellular space]
   Genes: WP_026438398.1

10. Magnesium (+2) transport in via diffusion (MG2tpp)
   Magnesium [periplasm] -> Magnesium [cytosol]
   Genes: WP_004974662.1

11. Magnesium (Mg+2) ABC transporter (ubtake, periplasm) (MG2uabcpp), EC 3.6.3.2
   ATP [cytosol] + H2O [cytosol] + Magnesium [periplasm] -> ADP [cytosol] + H+ [cytosol] + Magnesium [cytosol] + Phosphate [cytosol]
   Genes: WP_004972121.1

12. Manganese (Mn+2) transport out via proton antiport (periplasm) (MN2t3pp)
   Mn2+ [cytosol] + H+ [periplasm] -> H+ [cytosol] + Mn2+ [periplasm]
   Genes: WP_004969782.1 or J4G44_RS12150 [WP_004975253_1] or WP_004976957.1

13. Molybdate transport via ABC system (periplasm) (MOBDabcpp), EC 3.6.3.29
   ATP [cytosol] + H2O [cytosol] + Molybdate [periplasm] -> ADP [cytosol] + H+ [cytosol] + Molybdate [cytosol] + Phosphate [cytosol]
   Genes: cysT [WP_004971748_1] and WP_004971751.1 and WP_004971754.1 and WP_004974436.1

14. Sodium transport out via proton antiport (cytoplasm to periplasm) (NAt3pp)
   Sodium [cytosol] + H+ [periplasm] -> H+ [cytosol] + Sodium [periplasm]
   Genes: WP_004974547.1

15. Ammonia reversible transport (periplasm) (NH4tpp)
   Ammonium [periplasm] <-> Ammonium [cytosol]
   Genes: WP_004975664.1 (can also be spontaneous)

16. NO transport (diffusion) (NOtpp)
   Nitric oxide [periplasm] <-> Nitric oxide [cytosol]
   Genes: none (spontaneous)

17. O2 transport via diffusion (periplasm) (O2tpp)
   O2 [periplasm] <-> O2 [cytosol]
   Genes: none (spontaneous)

18. Phosphate reversible transport via symport (periplasm) (PIt2rpp)
   H+ [periplasm] + Phosphate [periplasm] <-> H+ [cytosol] + Phosphate [cytosol]
   Genes: WP_004972047.1

19. Salmochelin S4 Fe III transport via ABC system periplasm (SALCHS4FEabcpp)
   ATP [cytosol] + H2O [cytosol] + Salmochelin-S4-Fe-III [periplasm] -> ADP [cytosol] + H+ [cytosol] + Phosphate [cytosol] + Salmochelin-S4-Fe-III [cytosol]

20. Salmochelin S4 Fe III reduction Fe III unloading (SALCHS4FER1)
   FADH2 + 2 Salmochelin-S4-Fe-III -> FAD + 2 Fe2+ + 2 H+ + 2 Salmochelin-S4  (cytosol)

21. Salmochelin S4 transport secretion periplasm (SALCHS4tex)
   H+ [periplasm] + Salmochelin-S4 [periplasm] -> H+ [cytosol] + Salmochelin-S4 [extracellular space]

22. Sulfate transport via ABC system (periplasm) (SULabcpp), EC 3.6.3.25
   ATP [cytosol] + H2O [cytosol] + Sulfate [periplasm] -> ADP [cytosol] + H+ [cytosol] + Phosphate [cytosol] + Sulfate [cytosol]
   Genes: (J4G44_RS06880 [WP_004971740_1] and cysT [WP_004971748_1] and WP_004971751.1 and WP_004971754.1) or (cysT [WP_004971748_1] and WP_004971751.1 and WP_004971754.1 and WP_004974436.1)

23. Thiosulfate transport via ABC system (periplasm) (TSULabcpp), EC 3.6.3.25
   ATP [cytosol] + H2O [cytosol] + Thiosulfate [periplasm] -> ADP [cytosol] + H+ [cytosol] + Phosphate [cytosol] + Thiosulfate [cytosol]
   Genes: (J4G44_RS06880 [WP_004971740_1] and cysT [WP_004971748_1] and WP_004971751.1 and WP_004971754.1) or (cysT [WP_004971748_1] and WP_004971751.1 and WP_004971754.1 and WP_004974436.1)

24. Cadmium (Cd+2) transport out via proton antiport (periplasm) (CD2t3pp)
   Cadmium [cytosol] + H+ [periplasm] -> H+ [cytosol] + Cadmium [periplasm]
   Genes: WP_004969782.1 or J4G44_RS12150 [WP_004975253_1] or WP_004976957.1

25. Cadmium (+2) transport in via permease (no H+) (CD2tpp)
   Cadmium [periplasm] -> Cadmium [cytosol]

26. Cobalt (Co+2) transport out via proton antiport (periplasm) (COBALT2t3pp)
   Co2+ [cytosol] + H+ [periplasm] -> H+ [cytosol] + Co2+ [periplasm]
   Genes: WP_004969782.1 or J4G44_RS12150 [WP_004975253_1] or WP_004976957.1

27. Cobalt transport in via permease (no H+) (COBALT2tpp)
   Co2+ [periplasm] -> Co2+ [cytosol]
   Genes: WP_004974662.1

28. Potassium transport in via proton symport (periplasm) (Kt2pp)
   H+ [periplasm] + Potassium [periplasm] -> H+ [cytosol] + Potassium [cytosol]
   Genes: J4G44_RS01710 [WP_004974367_1]

29. Potassium transport out via proton antiport (periplasm) (Kt3pp)
   Potassium [cytosol] + H+ [periplasm] -> H+ [cytosol] + Potassium [periplasm]
   Genes: WP_004974547.1 or WP_004975943.1 or WP_004976144.1

30. Nickle (Ni+2) transport out via proton antiport (periplasm) (NI2t3pp)
   Nickel [cytosol] + H+ [periplasm] -> H+ [cytosol] + Nickel [periplasm]
   Genes: WP_004969782.1 or J4G44_RS12150 [WP_004975253_1] or WP_004976957.1

31. Nickel (+2) transport in via permease (no H+) (NI2tpp)
   Nickel [periplasm] -> Nickel [cytosol]
   Genes: WP_004974662.1

32. Zinc (Zn+2) transport out via proton antiport (periplasm) (ZN2t3pp)
   Zinc [cytosol] + H+ [periplasm] -> H+ [cytosol] + Zinc [periplasm]
   Genes: WP_004969782.1 or J4G44_RS12150 [WP_004975253_1] or WP_004976957.1

33. Zinc (Zn+2) transport via ABC system (periplasm) (ZNabcpp), EC 3.6.3.5
   ATP [cytosol] + H2O [cytosol] + Zinc [periplasm] -> ADP [cytosol] + H+ [cytosol] + Phosphate [cytosol] + Zinc [cytosol]
   Genes: WP_004970149.1 and WP_004970152.1 and znuB [WP_004970154_1]

Genes: WP_004969782.1, J4G44_RS12150, WP_004976957.1, WP_004974662.1, WP_004973762.1, era, WP_004973457.1, WP_004975432.1, WP_004975434.1, WP_004975436.1, WP_026438398.1, J4G44_RS01710, WP_004974547.1, WP_004975943.1, WP_004976144.1, WP_004972121.1, cysT, WP_004971751.1, WP_004971754.1, WP_004974436.1, WP_004975664.1, WP_004972047.1, J4G44_RS06880, WP_004970149.1, WP_004970152.1, znuB